Molybdopterin biosynthesis in Sphingomonas aerolata

Class: Cofactor biosynthesis. Proteins placed by automatic annotation (unreviewed entries).

Member: molybdopterin synthase (EC 2.8.1.12). Genes: C8J24_0558 (A0A2T4YTN8)
  2 [molybdopterin-synthase sulfur-carrier protein]-C-terminal-Gly-aminoethanethioate + cyclic pyranopterin phosphate + H2O = molybdopterin + 2 [molybdopterin-synthase sulfur-carrier protein]-C-terminal Gly-Gly + 2 H(+) [RHEA:26333]
Member: molybdopterin molybdotransferase (EC 2.10.1.1). Genes: C8J24_0218 (A0A2T4YSQ7)
  adenylyl-molybdopterin + molybdate = Mo-molybdopterin + AMP + H(+) [RHEA:35047]
Member: GTP 3',8-cyclase (EC 4.1.99.22). Genes: moaA (C8J24_3407, A0A2T4YLK3)
  GTP + AH2 + S-adenosyl-L-methionine = (8S)-3',8-cyclo-7,8-dihydroguanosine 5'-triphosphate + 5'-deoxyadenosine + L-methionine + A + H(+) [RHEA:49576]
Member: cyclic pyranopterin monophosphate synthase (EC 4.6.1.17). Genes: moaC (C8J24_2623, A0A2T4YLX8)
  (8S)-3',8-cyclo-7,8-dihydroguanosine 5'-triphosphate = cyclic pyranopterin phosphate + diphosphate [RHEA:49580]
Other members. Genes: C8J24_0377 (A0A2T4YT56)
